Pathway: Lipopolysaccharide biosynthesis - Ensifer sp. PDNC004
KEGG pathway enp00540
Organism: Ensifer sp. PDNC004 (Prokaryotes > Bacteria > Alphaproteobacteria > Ensifer)
The steps and any description are KEGG's general ones. This genome's genes are matched to them by orthology.
Class: Metabolism > Glycan biosynthesis and metabolism

KDO2-lipid A biosynthesis, Raetz pathway, LpxL-LpxM type (module M00060, partly present):
1. UDP-N-acetyl-alpha-D-glucosamine => UDP-3-O-(3-hydroxytetradecanoyl)-N-acetylglucosamine. (3R)-3-Hydroxytetradecanoyl-[acyl-carrier protein] + UDP-N-acetyl-alpha-D-glucosamine <=> Acyl-carrier protein + UDP-3-O-(3-hydroxytetradecanoyl)-N-acetylglucosamine (R04567, EC 2.3.1.129). Catalysed by UDP-N-acetylglucosamine acyltransferase: lpxA (JVX98_14230).
2. UDP-3-O-(3-hydroxytetradecanoyl)-N-acetylglucosamine => UDP-3-O-(3-hydroxytetradecanoyl)-D-glucosamine. UDP-3-O-(3-hydroxytetradecanoyl)-N-acetylglucosamine + H2O <=> UDP-3-O-(3-hydroxytetradecanoyl)-D-glucosamine + Acetate (R04587, EC 3.5.1.108). Catalysed by UDP-3-O-[3-hydroxymyristoyl] N-acetylglucosamine deacetylase: JVX98_08805.
3. UDP-3-O-(3-hydroxytetradecanoyl)-D-glucosamine => UDP-2,3-bis(3-hydroxytetradecanoyl)glucosamine. UDP-3-O-(3-hydroxytetradecanoyl)-D-glucosamine + (3R)-3-Hydroxytetradecanoyl-[acyl-carrier protein] <=> UDP-2,3-bis(3-hydroxytetradecanoyl)glucosamine + Acyl-carrier protein (R04550, EC 2.3.1.191). Catalysed by UDP-3-O-[3-hydroxymyristoyl] glucosamine N-acyltransferase: lpxD (JVX98_14240).
4. UDP-2,3-bis(3-hydroxytetradecanoyl)glucosamine => Lipid X. UDP-2,3-bis(3-hydroxytetradecanoyl)glucosamine + H2O <=> UMP + Lipid X (R04549, EC 3.6.1.54). Catalysed by UDP-2,3-diacylglucosamine hydrolase: JVX98_14225.
5. UDP-2,3-bis(3-hydroxytetradecanoyl)glucosamine + Lipid X => Lipid A disaccharide. UDP-2,3-bis(3-hydroxytetradecanoyl)glucosamine + Lipid X <=> UDP + Lipid A disaccharide (R04606, EC 2.4.1.182). Catalysed by lipid-A-disaccharide synthase: lpxB (JVX98_14220).
6. Lipid A disaccharide => 2,3,2'3'-Tetrakis(3-hydroxytetradecanoyl)-D-glucosaminyl-1,6-beta-D-glucosamine 1,4'-bisphosphate. ATP + Lipid A disaccharide <=> ADP + 2,3,2'3'-Tetrakis(3-hydroxytetradecanoyl)-D-glucosaminyl-1,6-beta-D-glucosamine 1,4'-bisphosphate (R04657, EC 2.7.1.130). Catalysed by tetraacyldisaccharide 4'-kinase: JVX98_18265.
7. 2,3,2'3'-Tetrakis(3-hydroxytetradecanoyl)-D-glucosaminyl-1,6-beta-D-glucosamine 1,4'-bisphosphate => 3-Deoxy-D-manno-octulosonyl-lipid IV(A). 2,3,2'3'-Tetrakis(3-hydroxytetradecanoyl)-D-glucosaminyl-1,6-beta-D-glucosamine 1,4'-bisphosphate + CMP-3-deoxy-D-manno-octulosonate <=> 3-Deoxy-D-manno-octulosonyl-lipid IV(A) + CMP (R04658, EC 2.4.99.12). Catalysed by 3-deoxy-D-manno-octulosonic-acid transferase: waaA (JVX98_18275).
8. 3-Deoxy-D-manno-octulosonyl-lipid IV(A) => KDO2-lipid IVA. 3-Deoxy-D-manno-octulosonyl-lipid IV(A) + CMP-3-deoxy-D-manno-octulosonate <=> KDO2-lipid IVA + CMP (R05074, EC 2.4.99.13). Catalysed by 3-deoxy-D-manno-octulosonic-acid transferase: waaA.
9. KDO2-lipid IVA => Lauroyl-KDO2-lipid IV(A). Reaction R05146. No gene is listed for this step.
10. Lauroyl-KDO2-lipid IV(A) => KDO2-lipid A. Reaction R05075. No gene is listed for this step.

Further reactions:
- 1-Dephospho-KDO2-lipid A => 1-PEtN-KDO2-lipid A. Phosphatidylethanolamine + 1-Dephospho-KDO2-lipid A <=> Diacylglycerol + 1-PEtN-KDO2-lipid A (R12202, EC 2.7.8.43). Catalysed by lipid A ethanolaminephosphotransferase: JVX98_01305.
- Lipid IVB => Deacyl-lipid IVB. Lipid IVB + H2O <=> Deacyl-lipid IVB + (R)-3-Hydroxymyristic acid (R12198, EC 3.1.1.-). Catalysed by lipid A 3-O-deacylase: JVX98_12110.
- 2,3,2'3'-Tetrakis(3-hydroxytetradecanoyl)-D-glucosaminyl-1,6-beta-D-glucosamine 1,4'-bisphosphate => Deacyl-lipid IVA. 2,3,2'3'-Tetrakis(3-hydroxytetradecanoyl)-D-glucosaminyl-1,6-beta-D-glucosamine 1,4'-bisphosphate + H2O <=> Deacyl-lipid IVA + (R)-3-Hydroxymyristic acid (R12199, EC 3.1.1.-). Catalysed by lipid A 3-O-deacylase: JVX98_12110.
- KDO2-lipid A => KDO2-lipid A 1-(2-aminoethyl diphosphate). Phosphatidylethanolamine + KDO2-lipid A <=> Diacylglycerol + KDO2-lipid A 1-(2-aminoethyl diphosphate) (R11555, EC 2.7.8.43). Catalysed by lipid A ethanolaminephosphotransferase: JVX98_01305.
- KDO2-lipid A 1-(2-aminoethyl diphosphate) => KDO2-lipid A 1,4'-bis(2-aminoethyl diphosphate). Phosphatidylethanolamine + KDO2-lipid A 1-(2-aminoethyl diphosphate) <=> Diacylglycerol + KDO2-lipid A 1,4'-bis(2-aminoethyl diphosphate) (R11557, EC 2.7.8.43). Catalysed by lipid A ethanolaminephosphotransferase: JVX98_01305.
- 3-Deoxy-D-manno-octulosonyl-lipid IV(A) + CMP-3-deoxy-D-manno-octulosonate <=> Di[3-deoxy-D-manno-octulosonyl]-lipid IV(A) + CMP (R06285, EC 2.4.99.13). Catalysed by 3-deoxy-D-manno-octulosonic-acid transferase: waaA.

Other genes on the map:
- JVX98_11100: lipid
- JVX98_15950: lipid
